Organism: Mus musculus (translated from human by orthology)

Regulation collected from pathway and interaction resources:
1. Gm49486 activates [this gene product] [BioGRID, HINT, HPRD, IntAct, Lit-BM-17, SIGNOR, SPIKE; PMID 12578970, 11739374, 11802773, 33961781, 16713569]
2. Prkaca (cAMP-dependent protein kinase catalytic subunit alpha) acts on [this gene product] [HPRD, PhosphoPoint, PhosphoSite, SIGNOR, iPTMnet, phosphoELM; PMID 12578970]
3. Signalling regulators without a cited paper, each acts on [this gene product]: Prkx [HPRD, PhosphoSite, phosphoELM]
4. Signalling regulators without a cited paper, each inhibits [this gene product]: Stx1a [Wang]
5. Phosphorylation at Ser477 by Prkaca [SIGNOR; PMID 12578970]
6. Binding partners, no direction known: [this gene product] [HINT, HPRD; PMID 32915133, 11512022]

Target: Asic1
Identifier: Q6NXK8
Protein name: Acid-sensing ion channel 1